MapMan bin: DNA damage response > homologous recombination repair (HR) > single-strand annealing (SSA) pathway > protein factor (RAD51B)
Species: Saccharum spontaneum
Database: MapMan bin assignment (PLAZA 5.0)
Identifier: 14.3.8.1
Parent bin: DNA damage response > homologous recombination repair (HR) > single-strand annealing (SSA) pathway

Genes assigned to this bin (2):
- Sspon.07G0014660-1A
- Sspon.07G0014660-2D
